A KEGG organism pathway
Organism: Campylobacter showae (Prokaryotes > Bacteria > Campylobacterota > Campylobacter)
Projected from a reference pathway through KEGG orthologs, so not all of it need apply to this organism.

## Genes
- CSHOW_2045: membrane bound O-acyl transferase, MBOAT family [K19294]
- CSHOW_1254: membrane bound O-acyl transferase, MBOAT family [K19294]
- cysE (CSHOW_1275): serine O-acetyltransferase [K00640; EC 2.3.1.30]

This pathway is Exopolysaccharide biosynthesis - Campylobacter showae.
KEGG pathway csho00543
Class: Metabolism > Glycan biosynthesis and metabolism
